Cryptococcus neoformans var. grubii H99 (sysyboom/iCNG99): Fatty acid biosynthesis
Organism: Cryptococcus neoformans
95 reactions and 9 genes.

- HCO3- + ATP + Acetyl-CoA -> Orthophosphate + Malonyl-CoA + H+ + ADP in the cytoplasm. acetyl-CoA:carbon-dioxide ligase (ADP-forming) (EC 6.4.1.2), encoded by CNAG_05759 or CNAG_01680 or CNAG_05907. homology;annotation
- Malonyl-CoA + 2 H+ + Acyl-carrier protein -> Malonyl-[acyl-carrier protein] + CoA in the cytoplasm. Malonyl-CoA:[acyl-carrier-protein] S-malonyltransferase (EC 2.3.1.39, 2.3.1.85, 2.3.1.86, 2.3.1.-), encoded by CNAG_02099 or CNAG_02100. homology;annotation
- Malonyl-[acyl-carrier protein] + Hexadecanoyl-[acp] -> H+ + CO2 + Acyl-carrier protein + 3-Oxostearoyl-[acp] in the cytoplasm. 3oxoacyl-acp synthase (c18:0) (EC 2.3.1.41, 2.3.1.179, 2.3.1.199, 2.3.1.-), encoded by CNAG_03080.
- H+ + Acyl-carrier protein + Acetyl-CoA <-> CoA + Acetyl-[acyl-carrier protein] in the cytoplasm. acetyl-CoA:[acyl-carrier-protein] S-acetyltransferase (EC 2.3.1.38, 2.3.1.85, 2.3.1.86, 2.3.1.-), encoded by CNAG_02099 or CNAG_02100. homology;annotation
- Malonyl-[acyl-carrier protein] + Acetyl-[acyl-carrier protein] -> H+ + CO2 + Acyl-carrier protein + Acetoacetyl-[acp] in the cytoplasm. Acyl-[acyl-carrier-protein]:malonyl-[acyl-carrier-protein] C-acyltransferase (decarboxylating) (EC 2.3.1.41, 2.3.1.85, 2.3.1.86, 2.3.1.179), encoded by CNAG_02099 or CNAG_02100. homology;annotation
- NADPH + H+ + Acetoacetyl-[acp] -> NADP+ + (3R)-3-Hydroxybutanoyl-[acyl-carrier protein] in the cytoplasm. (3R)-3-hydroxybutanoyl-[acyl-carrier protein]:NADP+ oxidoreductase (EC 1.1.1.100, 1.1.1.-, 2.3.1.85, 2.3.1.86), encoded by CNAG_02099 or CNAG_02100. homology;annotation
- (3R)-3-Hydroxybutanoyl-[acyl-carrier protein] -> H2O + But-2-enoyl-[acyl-carrier protein] in the cytoplasm. (3R)-3-hydroxybutanoyl-[acyl-carrier-protein] hydro-lyase (EC 2.3.1.85, 2.3.1.86, 2.3.1.-, 4.2.1.59), encoded by CNAG_02099 or CNAG_02100. homology;annotation
- NADP+ + Butyryl-[acp] <-> NADPH + H+ + But-2-enoyl-[acyl-carrier protein] in the cytoplasm. butyryl-[acp]:NADP+ trans-2-oxidoreductase (EC 1.3.1.10, 1.3.1.39, 1.3.1.104, 1.3.1.-), encoded by CNAG_02099 or CNAG_02100. homology;annotation
- NADPH + H+ + 3-Oxostearoyl-[acp] <-> NADP+ + (3R)-3-Hydroxyoctadecanoyl-[acyl-carrier protein] in the cytoplasm. 3-Oxostearoyl-[acp]+NADPH+H+<=>(R)-3-Hydroxyoctadecanoyl-[acp]+NADP+ (EC 1.1.1.100), no gene assigned. biomassgapfill
- (3R)-3-Hydroxyoctadecanoyl-[acyl-carrier protein] <-> H2O + (2E)-Octadecenoyl-[acp] in the cytoplasm. (R)-3-Hydroxyoctadecanoyl-[acp]<=>(2E)-Octadecenoyl-[acp]+H2O (EC 4.2.1.59), no gene assigned. biomassgapfill
- NADH + H+ + (2E)-Octadecenoyl-[acp] -> Octadecanoyl-[acyl-carrier protein] + NAD+ in the cytoplasm. (2E)-Octadecenoyl-[acp]+NADH+H+<=>Octadecanoyl-[acyl-carrierprotein]+NAD+ (EC 1.3.1.9), no gene assigned. biomassgapfill
- 2 Reduced ferredoxin + Oxygen + Octadecanoyl-[acyl-carrier protein] -> 2 Oxidized ferredoxin + Oleoyl-[acyl-carrier protein] + 2 H2O in the cytoplasm. Octadecanoyl-[acyl-carrierprotein]+2Reducedferredoxin+Oxygen+2H+<=>Oleoyl-[acyl-carrierprotein]+2Oxidizedferredoxin+2H2O (EC 1.14.19.2), no gene assigned. biomassgapfill
- Oleoyl-[acyl-carrier protein] + H2O -> 2 H+ + Acyl-carrier protein + (9Z)-Octadecenoic acid in the cytoplasm. Oleoyl-[acyl-carrierprotein]+H2O<=>Acyl-carrierprotein+(9Z)-Octadecenoicacid (EC 3.1.2.14), no gene assigned. biomassgapfill
- CoA + ATP + (9Z)-Octadecenoic acid -> Oleoyl-CoA + H+ + Diphosphate + AMP in the cytoplasm. C181COA (EC 6.2.1.3), encoded by CNAG_03019 or CNAG_04485. biomassgapfill
- Octadecanoyl-[acyl-carrier protein] + H2O -> Octadecanoic acid + 2 H+ + Acyl-carrier protein in the cytoplasm. Octadecanoyl-[acyl-carrierprotein]+H2O<=>Acyl-carrierprotein+Octadecanoicacid (EC 3.1.2.14), no gene assigned. biomassgapfill
- Octadecanoic acid + CoA + ATP -> Stearoyl-CoA + H+ + Diphosphate + AMP in the cytoplasm. C18COA (EC 6.2.1.3), encoded by CNAG_03019 or CNAG_04485. biomassgapfill
- Malonyl-[acyl-carrier protein] + Dodecanoyl-[acyl-carrier protein] -> H+ + CO2 + Acyl-carrier protein + 3-Oxotetradecanoyl-[acp] in the cytoplasm. dodecanoyl-[acyl-carrier-protein]:malonyl-[acyl-carrier-protein] C-acyltransferase (decarboxylating) (EC 2.3.1.41, 2.3.1.85, 2.3.1.86, 2.3.1.179), encoded by CNAG_02099 or CNAG_02100. homology;annotation
- NADPH + H+ + 3-Oxotetradecanoyl-[acp] -> NADP+ + (3R)-3-Hydroxytetradecanoyl-[acyl-carrier protein] in the cytoplasm. (3R)-3-hydroxytetradecanoyl-[acyl-carrier-protein]:NADP+ oxidoreductase (EC 1.1.1.100, 1.1.1.-, 2.3.1.85, 2.3.1.86), encoded by CNAG_02099 or CNAG_02100. homology;annotation
- (3R)-3-Hydroxytetradecanoyl-[acyl-carrier protein] -> trans-Tetradec-2-enoyl-[acp] + H2O in the cytoplasm. (3R)-3-hydroxytetradecanoyl-[acyl-carrier-protein] hydro-lyase (EC 2.3.1.85, 2.3.1.86, 2.3.1.-, 4.2.1.59), encoded by CNAG_02099 or CNAG_02100. homology;annotation
- trans-Tetradec-2-enoyl-[acp] + NADPH + H+ -> Tetradecanoyl-[acp] + NADP+ in the cytoplasm. tetradecanoyl-[acp]:NADP+ trans-2-oxidoreductase (EC 1.3.1.10, 1.3.1.39, 1.3.1.104, 1.3.1.-), encoded by CNAG_02099 or CNAG_02100. homology;annotation
- Tetradecanoyl-[acp] + Malonyl-[acyl-carrier protein] -> H+ + CO2 + Acyl-carrier protein + 3-Oxohexadecanoyl-[acp] in the cytoplasm. Tetradecanoyl-[acyl-carrier protein]:malonyl-[acyl-carrier-protein] C-acyltransferase (decarboxylating) (EC 2.3.1.41, 2.3.1.85, 2.3.1.86, 2.3.1.179), encoded by CNAG_02099 or CNAG_02100. homology;annotation
- NADP+ + (3R)-3-Hydroxypalmitoyl-[acyl-carrier protein] <-> NADPH + H+ + 3-Oxohexadecanoyl-[acp] in the cytoplasm. (3R)-3-hydroxypalmitoyl-[acyl-carrier-protein]:NADP+ oxidoreductase (EC 1.1.1.100, 1.1.1.-, 2.3.1.85, 2.3.1.86), encoded by CNAG_02099 or CNAG_02100. homology;annotation
- Malonyl-[acyl-carrier protein] + Butyryl-[acp] -> H+ + CO2 + Acyl-carrier protein + 3-Oxohexanoyl-[acp] in the cytoplasm. butyryl-[acyl-carrier protein]:malonyl-[acyl-carrier-protein] C-acyltransferase (decarboxylating) (EC 2.3.1.41, 2.3.1.85, 2.3.1.86, 2.3.1.179), encoded by CNAG_02099 or CNAG_02100. homology;annotation
- NADP+ + (3R)-3-Hydroxyhexanoyl-[acyl-carrier protein] <-> NADPH + H+ + 3-Oxohexanoyl-[acp] in the cytoplasm. (3R)-3-hydroxyhexanoyl-[acyl-carrier-protein]:NADP+ oxidoreductase (EC 1.1.1.100, 1.1.1.-, 2.3.1.85, 2.3.1.86), encoded by CNAG_02099 or CNAG_02100. homology;annotation
- Malonyl-[acyl-carrier protein] + Hexanoyl-[acp] -> H+ + CO2 + Acyl-carrier protein + 3-Oxooctanoyl-[acp] in the cytoplasm. hexanoyl-[acyl-carrier protein]:malonyl-[acyl-carrier-protein] C-acyltransferase (decarboxylating) (EC 2.3.1.41, 2.3.1.85, 2.3.1.86, 2.3.1.179), encoded by CNAG_02099 or CNAG_02100. homology;annotation
- NADPH + H+ + 3-Oxooctanoyl-[acp] -> NADP+ + (3R)-3-Hydroxyoctanoyl-[acyl-carrier protein] in the cytoplasm. (3R)-3-hydroxyoctanoyl-[acyl-carrier-protein]:NADP+ oxidoreductase (EC 1.1.1.100, 1.1.1.-, 2.3.1.85, 2.3.1.86), encoded by CNAG_02099 or CNAG_02100. homology;annotation
- (3R)-3-Hydroxyoctanoyl-[acyl-carrier protein] -> trans-Oct-2-enoyl-[acp] + H2O in the cytoplasm. (3R)-3-hydroxyoctanoyl-[acyl-carrier-protein] hydro-lyase (EC 2.3.1.85, 2.3.1.86, 2.3.1.-, 4.2.1.59), encoded by CNAG_02099 or CNAG_02100. homology;annotation
- trans-Oct-2-enoyl-[acp] + NADPH + H+ -> Octanoyl-[acp] + NADP+ in the cytoplasm. octanoyl-[acp]:NADP+ trans-2-oxidoreductase (EC 1.3.1.10, 1.3.1.39, 1.3.1.104, 1.3.1.-), encoded by CNAG_02099 or CNAG_02100. homology;annotation
- Octanoyl-[acp] + Malonyl-[acyl-carrier protein] -> H+ + CO2 + Acyl-carrier protein + 3-Oxodecanoyl-[acp] in the cytoplasm. Octanoyl-[acyl-carrier protein]:malonyl-[acyl-carrier-protein] C-acyltransferase (decarboxylating) (EC 2.3.1.41, 2.3.1.85, 2.3.1.86, 2.3.1.179), encoded by CNAG_02099 or CNAG_02100. homology;annotation
- NADPH + H+ + 3-Oxodecanoyl-[acp] -> NADP+ + (3R)-3-Hydroxydecanoyl-[acyl-carrier protein] in the cytoplasm. (3R)-3-hydroxydecanoyl-[acyl-carrier-protein]:NADP+ oxidoreductase (EC 1.1.1.100, 1.1.1.-, 2.3.1.85, 2.3.1.86), encoded by CNAG_02099 or CNAG_02100. homology;annotation
- (3R)-3-Hydroxydecanoyl-[acyl-carrier protein] <-> trans-Dec-2-enoyl-[acp] + H2O in the cytoplasm. (3R)-3-hydroxydecanoyl-[acyl-carrier-protein] hydro-lyase (EC 2.3.1.85, 2.3.1.86, 2.3.1.-, 4.2.1.59), encoded by CNAG_02099 or CNAG_02100. homology;annotation
- NADP+ + Decanoyl-[acp] <-> trans-Dec-2-enoyl-[acp] + NADPH + H+ in the cytoplasm. decanoyl-[acp]:NADP+ trans-2-oxidoreductase (EC 1.3.1.10, 1.3.1.39, 1.3.1.104, 1.3.1.-), encoded by CNAG_02099 or CNAG_02100. homology;annotation
- Malonyl-[acyl-carrier protein] + Decanoyl-[acp] -> H+ + CO2 + Acyl-carrier protein + 3-Oxododecanoyl-[acp] in the cytoplasm. Decanoyl-[acyl-carrier protein]:malonyl-[acyl-carrier-protein] C-acyltransferase (decarboxylating) (EC 2.3.1.41, 2.3.1.85, 2.3.1.86, 2.3.1.179), encoded by CNAG_02099 or CNAG_02100. homology;annotation
- NADP+ + (3R)-3-Hydroxydodecanoyl-[acyl-carrier protein] <-> NADPH + H+ + 3-Oxododecanoyl-[acp] in the cytoplasm. (3R)-3-hydroxydodecanoyl-[acyl-carrier-protein]:NADP+ oxidoreductase (EC 1.1.1.100, 1.1.1.-, 2.3.1.85, 2.3.1.86), encoded by CNAG_02099 or CNAG_02100. homology;annotation
- HCO3- + ATP + Acetyl-CoA -> Orthophosphate + Malonyl-CoA + H+ + ADP in the mitochondria. acetyl-CoA:carbon-dioxide ligase (ADP-forming) (EC 6.4.1.2), encoded by CNAG_05759 or CNAG_01680 or CNAG_05907. homology;annotation
- Malonyl-CoA + 2 H+ + Acyl-carrier protein -> Malonyl-[acyl-carrier protein] + CoA in the mitochondria. Malonyl-CoA:[acyl-carrier-protein] S-malonyltransferase (EC 2.3.1.39, 2.3.1.85, 2.3.1.86, 2.3.1.-), encoded by CNAG_02099 or CNAG_02100. homology;annotation
- Malonyl-[acyl-carrier protein] + Acetyl-[acyl-carrier protein] -> H+ + CO2 + Acyl-carrier protein + Acetoacetyl-[acp] in the mitochondria. Acyl-[acyl-carrier-protein]:malonyl-[acyl-carrier-protein] C-acyltransferase (decarboxylating) (EC 2.3.1.41, 2.3.1.85, 2.3.1.86, 2.3.1.179), encoded by CNAG_02099 or CNAG_02100. homology;annotation
- H+ + Acyl-carrier protein + Acetyl-CoA <-> CoA + Acetyl-[acyl-carrier protein] in the mitochondria. acetyl-CoA:[acyl-carrier-protein] S-acetyltransferase (EC 2.3.1.38, 2.3.1.85, 2.3.1.86, 2.3.1.-), encoded by CNAG_02099 or CNAG_02100. homology;annotation
- NADPH + H+ + Acetoacetyl-[acp] -> NADP+ + (3R)-3-Hydroxybutanoyl-[acyl-carrier protein] in the mitochondria. (3R)-3-hydroxybutanoyl-[acyl-carrier protein]:NADP+ oxidoreductase (EC 1.1.1.100, 1.1.1.-, 2.3.1.85, 2.3.1.86), encoded by CNAG_02099 or CNAG_02100. homology;annotation
- (3R)-3-Hydroxybutanoyl-[acyl-carrier protein] -> H2O + But-2-enoyl-[acyl-carrier protein] in the mitochondria. (3R)-3-hydroxybutanoyl-[acyl-carrier-protein] hydro-lyase (EC 2.3.1.85, 2.3.1.86, 2.3.1.-, 4.2.1.59), encoded by CNAG_02099 or CNAG_02100. homology;annotation
- NADP+ + Butyryl-[acp] <-> NADPH + H+ + But-2-enoyl-[acyl-carrier protein] in the mitochondria. butyryl-[acp]:NADP+ trans-2-oxidoreductase (EC 1.3.1.10, 1.3.1.39, 1.3.1.104, 1.3.1.-), encoded by CNAG_02099 or CNAG_02100. homology;annotation
- Malonyl-[acyl-carrier protein] + Dodecanoyl-[acyl-carrier protein] -> H+ + CO2 + Acyl-carrier protein + 3-Oxotetradecanoyl-[acp] in the mitochondria. dodecanoyl-[acyl-carrier-protein]:malonyl-[acyl-carrier-protein] C-acyltransferase (decarboxylating) (EC 2.3.1.41, 2.3.1.85, 2.3.1.86, 2.3.1.179), encoded by CNAG_02099 or CNAG_02100. homology;annotation
- NADPH + H+ + 3-Oxotetradecanoyl-[acp] -> NADP+ + (3R)-3-Hydroxytetradecanoyl-[acyl-carrier protein] in the mitochondria. (3R)-3-hydroxytetradecanoyl-[acyl-carrier-protein]:NADP+ oxidoreductase (EC 1.1.1.100, 1.1.1.-, 2.3.1.85, 2.3.1.86), encoded by CNAG_02099 or CNAG_02100. homology;annotation
- (3R)-3-Hydroxytetradecanoyl-[acyl-carrier protein] -> trans-Tetradec-2-enoyl-[acp] + H2O in the mitochondria. (3R)-3-hydroxytetradecanoyl-[acyl-carrier-protein] hydro-lyase (EC 2.3.1.85, 2.3.1.86, 2.3.1.-, 4.2.1.59), encoded by CNAG_02099 or CNAG_02100. homology;annotation
- trans-Tetradec-2-enoyl-[acp] + NADPH + H+ -> Tetradecanoyl-[acp] + NADP+ in the mitochondria. tetradecanoyl-[acp]:NADP+ trans-2-oxidoreductase (EC 1.3.1.10, 1.3.1.39, 1.3.1.104, 1.3.1.-), encoded by CNAG_02099 or CNAG_02100. homology;annotation
- Tetradecanoyl-[acp] + Malonyl-[acyl-carrier protein] -> H+ + CO2 + Acyl-carrier protein + 3-Oxohexadecanoyl-[acp] in the mitochondria. Tetradecanoyl-[acyl-carrier protein]:malonyl-[acyl-carrier-protein] C-acyltransferase (decarboxylating) (EC 2.3.1.41, 2.3.1.85, 2.3.1.86, 2.3.1.179), encoded by CNAG_02099 or CNAG_02100. homology;annotation
- NADP+ + (3R)-3-Hydroxypalmitoyl-[acyl-carrier protein] <-> NADPH + H+ + 3-Oxohexadecanoyl-[acp] in the mitochondria. (3R)-3-hydroxypalmitoyl-[acyl-carrier-protein]:NADP+ oxidoreductase (EC 1.1.1.100, 1.1.1.-, 2.3.1.85, 2.3.1.86), encoded by CNAG_02099 or CNAG_02100. homology;annotation
- Malonyl-[acyl-carrier protein] + Butyryl-[acp] -> H+ + CO2 + Acyl-carrier protein + 3-Oxohexanoyl-[acp] in the mitochondria. butyryl-[acyl-carrier protein]:malonyl-[acyl-carrier-protein] C-acyltransferase (decarboxylating) (EC 2.3.1.41, 2.3.1.85, 2.3.1.86, 2.3.1.179), encoded by CNAG_02099 or CNAG_02100. homology;annotation
- NADP+ + (3R)-3-Hydroxyhexanoyl-[acyl-carrier protein] <-> NADPH + H+ + 3-Oxohexanoyl-[acp] in the mitochondria. (3R)-3-hydroxyhexanoyl-[acyl-carrier-protein]:NADP+ oxidoreductase (EC 1.1.1.100, 1.1.1.-, 2.3.1.85, 2.3.1.86), encoded by CNAG_02099 or CNAG_02100. homology;annotation
- Malonyl-[acyl-carrier protein] + Hexanoyl-[acp] -> H+ + CO2 + Acyl-carrier protein + 3-Oxooctanoyl-[acp] in the mitochondria. hexanoyl-[acyl-carrier protein]:malonyl-[acyl-carrier-protein] C-acyltransferase (decarboxylating) (EC 2.3.1.41, 2.3.1.85, 2.3.1.86, 2.3.1.179), encoded by CNAG_02099 or CNAG_02100. homology;annotation
- NADPH + H+ + 3-Oxooctanoyl-[acp] -> NADP+ + (3R)-3-Hydroxyoctanoyl-[acyl-carrier protein] in the mitochondria. (3R)-3-hydroxyoctanoyl-[acyl-carrier-protein]:NADP+ oxidoreductase (EC 1.1.1.100, 1.1.1.-, 2.3.1.85, 2.3.1.86), encoded by CNAG_02099 or CNAG_02100. homology;annotation
- (3R)-3-Hydroxyoctanoyl-[acyl-carrier protein] -> trans-Oct-2-enoyl-[acp] + H2O in the mitochondria. (3R)-3-hydroxyoctanoyl-[acyl-carrier-protein] hydro-lyase (EC 2.3.1.85, 2.3.1.86, 2.3.1.-, 4.2.1.59), encoded by CNAG_02099 or CNAG_02100. homology;annotation
- trans-Oct-2-enoyl-[acp] + NADPH + H+ -> Octanoyl-[acp] + NADP+ in the mitochondria. octanoyl-[acp]:NADP+ trans-2-oxidoreductase (EC 1.3.1.10, 1.3.1.39, 1.3.1.104, 1.3.1.-), encoded by CNAG_02099 or CNAG_02100. homology;annotation
- Octanoyl-[acp] + Malonyl-[acyl-carrier protein] -> H+ + CO2 + Acyl-carrier protein + 3-Oxodecanoyl-[acp] in the mitochondria. Octanoyl-[acyl-carrier protein]:malonyl-[acyl-carrier-protein] C-acyltransferase (decarboxylating) (EC 2.3.1.41, 2.3.1.85, 2.3.1.86, 2.3.1.179), encoded by CNAG_02099 or CNAG_02100. homology;annotation
- NADPH + H+ + 3-Oxodecanoyl-[acp] -> NADP+ + (3R)-3-Hydroxydecanoyl-[acyl-carrier protein] in the mitochondria. (3R)-3-hydroxydecanoyl-[acyl-carrier-protein]:NADP+ oxidoreductase (EC 1.1.1.100, 1.1.1.-, 2.3.1.85, 2.3.1.86), encoded by CNAG_02099 or CNAG_02100. homology;annotation
- (3R)-3-Hydroxydecanoyl-[acyl-carrier protein] <-> trans-Dec-2-enoyl-[acp] + H2O in the mitochondria. (3R)-3-hydroxydecanoyl-[acyl-carrier-protein] hydro-lyase (EC 2.3.1.85, 2.3.1.86, 2.3.1.-, 4.2.1.59), encoded by CNAG_02099 or CNAG_02100. homology;annotation
- NADP+ + Decanoyl-[acp] <-> trans-Dec-2-enoyl-[acp] + NADPH + H+ in the mitochondria. decanoyl-[acp]:NADP+ trans-2-oxidoreductase (EC 1.3.1.10, 1.3.1.39, 1.3.1.104, 1.3.1.-), encoded by CNAG_02099 or CNAG_02100. homology;annotation
- Malonyl-[acyl-carrier protein] + Decanoyl-[acp] -> H+ + CO2 + Acyl-carrier protein + 3-Oxododecanoyl-[acp] in the mitochondria. Decanoyl-[acyl-carrier protein]:malonyl-[acyl-carrier-protein] C-acyltransferase (decarboxylating) (EC 2.3.1.41, 2.3.1.85, 2.3.1.86, 2.3.1.179), encoded by CNAG_02099 or CNAG_02100. homology;annotation
- NADP+ + (3R)-3-Hydroxydodecanoyl-[acyl-carrier protein] <-> NADPH + H+ + 3-Oxododecanoyl-[acp] in the mitochondria. (3R)-3-hydroxydodecanoyl-[acyl-carrier-protein]:NADP+ oxidoreductase (EC 1.1.1.100, 1.1.1.-, 2.3.1.85, 2.3.1.86), encoded by CNAG_02099 or CNAG_02100. homology;annotation
- 4 H+ + Fatty acid + CoA + ATP -> Diphosphate + AMP + Acyl-CoA in the cytoplasm. ATP+FattyAcid+CoA=>AMP+Diphosphate+Acyl-CoA (EC 6.2.1.3), encoded by CNAG_03019 or CNAG_04485. biomassgapfill
- CoA + ATP + Icosanoic acid -> H+ + Diphosphate + AMP + Eicosanoyl-CoA in the cytoplasm. C20COA (EC 6.2.1.3), encoded by CNAG_03019 or CNAG_04485. biomassgapfill
- CoA + ATP + Icosenoic acid -> H+ + Diphosphate + AMP + Icosenoyl-CoA in the cytoplasm. C201COA (EC 6.2.1.3), encoded by CNAG_03019 or CNAG_04485. biomassgapfill
- CoA + ATP + Tetracosanoic acid -> H+ + Diphosphate + AMP + Tetracosanoyl-CoA in the cytoplasm. C24COA (EC 6.2.1.3), encoded by CNAG_03019 or CNAG_04485. biomassgapfill
- CoA + ATP + Cerotic acid -> H+ + Diphosphate + C26-CoA + AMP in the cytoplasm. C26COA (EC 6.2.1.3), encoded by CNAG_03019 or CNAG_04485. biomassgapfill
- CoA + ATP + FA261 -> H+ + Diphosphate + AMP + C26:1-CoA in the cytoplasm. C261COA (EC 6.2.1.3), encoded by CNAG_03019 or CNAG_04485. biomassgapfill
- CoA + ATP + Montanic acid -> H+ + Diphosphate + AMP + C28-CoA in the cytoplasm. C28COA (EC 6.2.1.3), encoded by CNAG_03019 or CNAG_04485. biomassgapfill
- 4 H+ + Fatty acid + CoA + ATP -> Diphosphate + AMP + Acyl-CoA in the peroxisome. ATP+FattyAcid+CoA=>AMP+Diphosphate+Acyl-CoA (EC 6.2.1.3), encoded by CNAG_03019 or CNAG_04485. biomassgapfill
- CoA + ATP + Octadecanoic acid -> H+ + Diphosphate + AMP + Stearoyl-CoA in the peroxisome. C18COA (EC 6.2.1.3), encoded by CNAG_03019 or CNAG_04485. biomassgapfill
- CoA + ATP + (9Z)-Octadecenoic acid -> H+ + Diphosphate + AMP + Oleoyl-CoA in the peroxisome. C181COA (EC 6.2.1.3), encoded by CNAG_03019 or CNAG_04485. biomassgapfill
- CoA + ATP + Icosanoic acid -> H+ + Diphosphate + AMP + Eicosanoyl-CoA in the peroxisome. C20COA (EC 6.2.1.3), encoded by CNAG_03019 or CNAG_04485. biomassgapfill
- CoA + ATP + Icosenoic acid -> H+ + Diphosphate + AMP + Icosenoyl-CoA in the peroxisome. C201COA (EC 6.2.1.3), encoded by CNAG_03019 or CNAG_04485. biomassgapfill
- CoA + ATP + Tetracosanoic acid -> H+ + Diphosphate + AMP + Tetracosanoyl-CoA in the peroxisome. C24COA (EC 6.2.1.3), encoded by CNAG_03019 or CNAG_04485. biomassgapfill
- CoA + ATP + Cerotic acid -> H+ + Diphosphate + AMP + C26-CoA in the peroxisome. C26COA (EC 6.2.1.3), encoded by CNAG_03019 or CNAG_04485. biomassgapfill
- CoA + ATP + FA261 -> H+ + Diphosphate + AMP + C26:1-CoA in the peroxisome. C261COA (EC 6.2.1.3), encoded by CNAG_03019 or CNAG_04485. biomassgapfill
- CoA + ATP + Montanic acid -> H+ + Diphosphate + AMP + C28-CoA in the peroxisome. C28COA (EC 6.2.1.3), encoded by CNAG_03019 or CNAG_04485. biomassgapfill
- Hexadecanoic acid + CoA + ATP -> Palmitoyl-CoA + H+ + Diphosphate + AMP in the peroxisome. Palmitate:CoA ligase (AMP-forming) (EC 6.2.1.3), encoded by CNAG_03019 or CNAG_04485. homology;annotation
- trans-2,3-Dehydroacyl-[acyl-carrier protein] + NADPH + H+ <-> NADP+ + Acyl-[acyl-carrier protein] in the cytoplasm. acyl-[acyl-carrier protein]:NADP+ oxidoreductase (EC 1.3.1.10, 1.3.1.39, 1.3.1.104, 1.3.1.-), encoded by CNAG_02099 or CNAG_02100. homology;annotation
- (3R)-3-Hydroxypalmitoyl-[acyl-carrier protein] <-> trans-Hexadec-2-enoyl-[acp] + H2O in the cytoplasm. (3R)-3-hydroxypalmitoyl-[acyl-carrier-protein] hydro-lyase (EC 2.3.1.85, 2.3.1.86, 2.3.1.-, 4.2.1.59), encoded by CNAG_02099 or CNAG_02100. homology;annotation
- trans-Hexadec-2-enoyl-[acp] + NADPH + H+ -> NADP+ + Hexadecanoyl-[acp] in the cytoplasm. hexadecanoyl-[acp]:NADP+ trans-2-oxidoreductase (EC 1.3.1.10, 1.3.1.39, 1.3.1.104, 1.3.1.-), encoded by CNAG_02099 or CNAG_02100. homology;annotation
- Hexadecanoyl-[acp] + CoA -> Palmitoyl-CoA + H+ + Acyl-carrier protein in the cytoplasm. palmitoyl-[acp]:CoA S-palmitoyltransferase (EC 2.3.1.86, 2.3.1.-), encoded by CNAG_02099 or CNAG_02100. homology;annotation
- Hexadecanoyl-[acp] + H2O -> Hexadecanoic acid + 2 H+ + Acyl-carrier protein in the cytoplasm. Oleoyl-[acyl-carrier-protein] hydrolase (EC 3.1.2.14), no gene assigned. biomassgapfill
- Hexadecanoic acid + CoA + ATP -> Palmitoyl-CoA + H+ + Diphosphate + AMP in the cytoplasm. Palmitate:CoA ligase (AMP-forming) (EC 6.2.1.3), encoded by CNAG_03019 or CNAG_04485. homology;annotation
- (3R)-3-Hydroxyhexanoyl-[acyl-carrier protein] <-> trans-Hex-2-enoyl-[acp] + H2O in the cytoplasm. (3R)-3-hydroxyhexanoyl-[acyl-carrier-protein] hydro-lyase (EC 2.3.1.85, 2.3.1.86, 2.3.1.-, 4.2.1.59), encoded by CNAG_02099 or CNAG_02100. homology;annotation
- trans-Hex-2-enoyl-[acp] + NADPH + H+ -> NADP+ + Hexanoyl-[acp] in the cytoplasm. hexanoyl-[acp]:NADP+ trans-2-oxidoreductase (EC 1.3.1.10, 1.3.1.39, 1.3.1.104, 1.3.1.-), encoded by CNAG_02099 or CNAG_02100. homology;annotation
- (3R)-3-Hydroxydodecanoyl-[acyl-carrier protein] <-> trans-Dodec-2-enoyl-[acp] + H2O in the cytoplasm. (3R)-3-hydroxydodecanoyl-[acyl-carrier-protein] hydro-lyase (EC 2.3.1.85, 2.3.1.86, 2.3.1.-, 4.2.1.59), encoded by CNAG_02099 or CNAG_02100. homology;annotation
- trans-Dodec-2-enoyl-[acp] + NADPH + H+ -> NADP+ + Dodecanoyl-[acyl-carrier protein] in the cytoplasm. dodecanoyl-[acp]:NADP+ trans-2-oxidoreductase (EC 1.3.1.10, 1.3.1.39, 1.3.1.104, 1.3.1.-), encoded by CNAG_02099 or CNAG_02100. homology;annotation
- trans-2,3-Dehydroacyl-[acyl-carrier protein] + NADPH + H+ <-> NADP+ + Acyl-[acyl-carrier protein] in the mitochondria. acyl-[acyl-carrier protein]:NADP+ oxidoreductase (EC 1.3.1.10, 1.3.1.39, 1.3.1.104, 1.3.1.-), encoded by CNAG_02099 or CNAG_02100. homology;annotation
- (3R)-3-Hydroxypalmitoyl-[acyl-carrier protein] <-> trans-Hexadec-2-enoyl-[acp] + H2O in the mitochondria. (3R)-3-hydroxypalmitoyl-[acyl-carrier-protein] hydro-lyase (EC 2.3.1.85, 2.3.1.86, 2.3.1.-, 4.2.1.59), encoded by CNAG_02099 or CNAG_02100. homology;annotation
- trans-Hexadec-2-enoyl-[acp] + NADPH + H+ -> NADP+ + Hexadecanoyl-[acp] in the mitochondria. hexadecanoyl-[acp]:NADP+ trans-2-oxidoreductase (EC 1.3.1.10, 1.3.1.39, 1.3.1.104, 1.3.1.-), encoded by CNAG_02099 or CNAG_02100. homology;annotation
- Hexadecanoyl-[acp] + CoA -> Palmitoyl-CoA + H+ + Acyl-carrier protein in the mitochondria. palmitoyl-[acp]:CoA S-palmitoyltransferase (EC 2.3.1.86, 2.3.1.-), encoded by CNAG_02099 or CNAG_02100. homology;annotation
- (3R)-3-Hydroxyhexanoyl-[acyl-carrier protein] <-> trans-Hex-2-enoyl-[acp] + H2O in the mitochondria. (3R)-3-hydroxyhexanoyl-[acyl-carrier-protein] hydro-lyase (EC 2.3.1.85, 2.3.1.86, 2.3.1.-, 4.2.1.59), encoded by CNAG_02099 or CNAG_02100. homology;annotation
- trans-Hex-2-enoyl-[acp] + NADPH + H+ -> NADP+ + Hexanoyl-[acp] in the mitochondria. hexanoyl-[acp]:NADP+ trans-2-oxidoreductase (EC 1.3.1.10, 1.3.1.39, 1.3.1.104, 1.3.1.-), encoded by CNAG_02099 or CNAG_02100. homology;annotation
- (3R)-3-Hydroxydodecanoyl-[acyl-carrier protein] <-> trans-Dodec-2-enoyl-[acp] + H2O in the mitochondria. (3R)-3-hydroxydodecanoyl-[acyl-carrier-protein] hydro-lyase (EC 2.3.1.85, 2.3.1.86, 2.3.1.-, 4.2.1.59), encoded by CNAG_02099 or CNAG_02100. homology;annotation
- trans-Dodec-2-enoyl-[acp] + NADPH + H+ -> NADP+ + Dodecanoyl-[acyl-carrier protein] in the mitochondria. dodecanoyl-[acp]:NADP+ trans-2-oxidoreductase (EC 1.3.1.10, 1.3.1.39, 1.3.1.104, 1.3.1.-), encoded by CNAG_02099 or CNAG_02100. homology;annotation
- Malonate + CoA + ATP -> Malonyl-CoA + H+ + Diphosphate + AMP in the cytoplasm. malonate:CoA ligase (AMP-forming) (EC 6.2.1.76), encoded by CNAG_01836. homology;annotation

Genes: CNAG_05759, CNAG_01680, CNAG_05907, CNAG_03080, CNAG_03019, CNAG_04485, CNAG_02099, CNAG_02100, CNAG_01836